Cell wall organisation > pectin > rhamnogalacturonan I > modification and degradation > alpha-L-arabinofuranosidase activities
Oryza sativa ssp. indica, MapMan bin assignment (PLAZA 5.0)

Identifier: 21.3.2.2.4
Parent bin: Cell wall organisation > pectin > rhamnogalacturonan I > modification and degradation
Child terms with annotated genes: Cell wall organisation > pectin > rhamnogalacturonan I > modification and degradation > alpha-L-arabinofuranosidase activities > bifunctional alpha-L-arabinofuranosidase and beta-D-xylosidase (ASD) (9); Cell wall organisation > pectin > rhamnogalacturonan I > modification and degradation > alpha-L-arabinofuranosidase activities > bifunctional alpha-L-arabinofuranosidase and beta-D-xylosidase (BXL) (10)

Cell wall organisation > pectin > rhamnogalacturonan I > modification and degradation > alpha-L-arabinofuranosidase activities > bifunctional alpha-L-arabinofuranosidase and beta-D-xylosidase (ASD) (9):
- OsR498G0305835200.01
- OsR498G0407911400.01
- OsR498G0714991300.01
- OsR498G1119368100.01
- OsR498G1119368700.01
- OsR498G1119370100.01
- OsR498G1220874100.01
- OsR498G1220874300.01
- OsR498G1220875300.01

Cell wall organisation > pectin > rhamnogalacturonan I > modification and degradation > alpha-L-arabinofuranosidase activities > bifunctional alpha-L-arabinofuranosidase and beta-D-xylosidase (BXL) (10):
OsR498G0100730500.01 OsR498G0204788600.01 OsR498G0408953800.01 OsR498G0409354400.01 OsR498G1119836400.01 OsR498G1119838200.01 OsR498G1119859700.01 OsR498G1119861900.01 OsR498G1120707800.01 OsR498G1120757100.01
